A KEGG organism pathway
Organism: Mycoplasmopsis canis PG 14 (Prokaryotes > Bacteria > Mycoplasmatota > Mycoplasmopsis)
Genes are placed on KEGG's reference pathway by orthology. The organism may not use every step.

[Reaction sequence 1 (genes listed for only part of it)]
1. CO2 + D-Ribulose 1,5-bisphosphate => 3-Phospho-D-glycerate. Reaction R00024. No gene is listed for this step.
2. 3-Phospho-D-glycerate => 3-Phospho-D-glyceroyl phosphate. ATP + 3-Phospho-D-glycerate <=> ADP + 3-Phospho-D-glyceroyl phosphate (R01512, EC 2.7.2.3). Catalysed by phosphoglycerate kinase: AXW82_00475.
3. 3-Phospho-D-glyceroyl phosphate => D-Glyceraldehyde 3-phosphate. D-Glyceraldehyde 3-phosphate + Orthophosphate + NAD+ <=> 3-Phospho-D-glyceroyl phosphate + NADH + H+ (R01061, EC 1.2.1.12). Catalysed by glyceraldehyde 3-phosphate dehydrogenase (phosphorylating): AXW82_00530.
4. D-Glyceraldehyde 3-phosphate <=> Glycerone phosphate (R01015, EC 5.3.1.1). Catalysed by triosephosphate isomerase (TIM): AXW82_00250.
5. D-Glyceraldehyde 3-phosphate + Glycerone phosphate => D-Fructose 1,6-bisphosphate. D-Fructose 1,6-bisphosphate <=> Glycerone phosphate + D-Glyceraldehyde 3-phosphate (R01068, EC 4.1.2.13). Catalysed by fructose-bisphosphate aldolase, class II: AXW82_01965.
6. D-Fructose 1,6-bisphosphate => D-Fructose 6-phosphate. Reaction R00762. No gene is listed for this step.
7. D-Fructose 6-phosphate + D-Glyceraldehyde 3-phosphate => D-Erythrose 4-phosphate + D-Xylulose 5-phosphate. Reaction R01067. No gene is listed for this step.
8. D-Erythrose 4-phosphate + Glycerone phosphate => Sedoheptulose 1,7-bisphosphate. Sedoheptulose 1,7-bisphosphate <=> Glycerone phosphate + D-Erythrose 4-phosphate (R01829, EC 4.1.2.13). Catalysed by fructose-bisphosphate aldolase, class II: AXW82_01965.
9. From the product of step 7: D-Erythrose 4-phosphate + D-Fructose 6-phosphate => Sedoheptulose 7-phosphate + D-Glyceraldehyde 3-phosphate. Reaction R08575. No gene is listed for this step.
10. From the product of step 8: Sedoheptulose 1,7-bisphosphate => Sedoheptulose 7-phosphate. Reaction R01845. No gene is listed for this step.
11. Sedoheptulose 7-phosphate + D-Glyceraldehyde 3-phosphate => D-Ribose 5-phosphate + D-Xylulose 5-phosphate. Reaction R01641. No gene is listed for this step.
12. D-Ribose 5-phosphate <=> D-Ribulose 5-phosphate (R01056, EC 5.3.1.6). Catalysed by ribose 5-phosphate isomerase B: AXW82_01425.
13. From the product of step 11: D-Xylulose 5-phosphate => D-Ribulose 5-phosphate. D-Ribulose 5-phosphate <=> D-Xylulose 5-phosphate (R01529, EC 5.1.3.1). Catalysed by ribulose-phosphate 3-epimerase: AXW82_02670.
14. D-Ribulose 5-phosphate => D-Ribulose 1,5-bisphosphate. Reaction R01523. No gene is listed for this step.

Name of this pathway: Carbon fixation in photosynthetic organisms - Mycoplasmopsis canis PG 14
KEGG pathway mck00710
Class: Metabolism > Energy metabolism
